Fatty acid biosynthesis in Echidnella lutea

Class: Lipid metabolism. Proteins placed by automatic annotation (unreviewed entries).

Member: beta-ketoacyl-[acyl-carrier-protein] synthase III (EC 2.3.1.180). Genes: fabH (SAMN05421640_1364, A0A239HLS8), fabH (SAMN05421640_2353, A0A239K128), fabH (SAMN05421640_2616, A0A239KFB8)
  malonyl-[ACP] + acetyl-CoA + H(+) = 3-oxobutanoyl-[ACP] + CO2 + CoA [RHEA:12080]
Member: 3-oxoacyl-[acyl-carrier-protein] reductase (EC 1.1.1.100). Genes: SAMN05421640_0841 (A0A239FVR3)
  a (3R)-hydroxyacyl-[ACP] + NADP(+) = a 3-oxoacyl-[ACP] + NADPH + H(+) [RHEA:17397]
Member: beta-ketoacyl-[acyl-carrier-protein] synthase I (EC 2.3.1.41); beta-ketoacyl-[acyl-carrier-protein] synthase II (EC 2.3.1.179). Genes: SAMN05421640_3492 (A0A239LXS2)
  a fatty acyl-[ACP] + malonyl-[ACP] + H(+) = a 3-oxoacyl-[ACP] + holo-[ACP] + CO2 [RHEA:22836]
  (9Z)-hexadecenoyl-[ACP] + malonyl-[ACP] + H(+) = 3-oxo-(11Z)-octadecenoyl-[ACP] + holo-[ACP] + CO2 [RHEA:55040]
Other members. Genes: acpP (SAMN05421640_0804, A0A239FTS4), SAMN05421640_1366 (A0A239HL37), acpP (SAMN05421640_3491, A0A239LY57)
